Organism: Salix dunnii. Proteins placed by automatic annotation (unreviewed entries).

Member: serine C-palmitoyltransferase (EC 2.3.1.50). Genes: SADUNF_Sadunf15G0091000 (A0A835JES2), SADUNF_Sadunf12G0082300 (A0A835JIC1)
  L-serine + hexadecanoyl-CoA + H(+) = 3-oxosphinganine + CO2 + CoA [RHEA:14761]
Other members. Genes: SADUNF_Sadunf18G0069400 (A0A835MGD3)

Pathway: sphingolipid metabolism (lipid metabolism) in Salix dunnii.
